Class I MHC mediated antigen processing & presentation

Organism: Bos taurus
Source: Reactome R-BTA-983169; GO: antigen processing and presentation of peptide antigen via MHC class I (GO:0002474)

Inferred computationally, by protein orthology, from the curated human pathway; names of forms and residue numbers follow that pathway's proteins.

References, PMID: 18641646, 12495737, 18243674, 17055423, 17145306, 18926908, 8717519

Parent pathway: Adaptive Immune System
Contains the pathways:
- Antigen processing: Ub, ATP-independent proteasomal degradation
- Antigen processing: Ubiquitination & Proteasome degradation
- Antigen processing-Cross presentation
- Antigen Presentation: Folding, assembly and peptide loading of class I MHC

Participating genes (sub-pathways included) (321): A0A3Q1LNF8, A0A3Q1LRW6, A0A3Q1LSE7, A0A3Q1LUB2, A0A3Q1M0V8, A0A3Q1M862, A0A3Q1MD45, A0A3Q1MDP9, A0A3Q1MG36, A0A3Q1MIV3, A0A3Q1MKI4, A0A3Q1MLW5, A0A3Q1MM88, A0A3Q1MNS5, A0A3Q1MUW6, A0A3Q1N2F7, A0A3Q1N2T8, ADRM1, ANAPC1, ANAPC10, ANAPC11, ANAPC13, ANAPC2, ANAPC4, ANAPC5, ANAPC7, AREL1, ARIH2, ASB1, ASB10, ASB11, ASB13, ASB14, ASB15, ASB17, ASB4, ASB5, ASB6, ASB7, ASB8, ASB9, ATG7, B2M, BLMH, BTBD1, BTBD6, BoLA, CALR, CANX, CBLL1, CD207, CD36, CDC16, CDC20, CDC23, CDC26, CDC27, CUL1, CUL2, CUL3, CUL5, CUL7, CYBA, CYBB, DET1, DTX3L, E1BBI7, E1BI37, E1BL53, ELOB, ELOC, ERAP1, ERAP2, F1MFL6, F1N4Y5, F6RVN5, FBXL12, FBXL13, FBXL14, FBXL15, FBXL16, FBXL19, FBXL20, FBXL21, FBXL4, FBXL5, FBXL7, FBXO10, FBXO11, FBXO15, FBXO2, FBXO22, FBXO30, FBXO31, FBXO32, FBXO4, FBXO40, FBXO41, FBXO44, FBXO6, FBXO7, FBXO9, FBXW2, FBXW4, FBXW5, FBXW7, FBXW8, FBXW9, FCGR1A, FZR1, G3MWU6, G3N2X5, GAN, GLMN, HACE1, HECTD2, HECTD3, HECW2, HERC2, HERC3, HERC4, HERC5, HERC6, HSPA5, HUWE1, ITCH, ITGAV, ITGB5, KBTBD13, KBTBD6, KBTBD7, KBTBD8, KCTD6, KCTD7, KEAP1, KLHL11, KLHL13, KLHL2, KLHL20, KLHL21, KLHL22, KLHL25, KLHL3, KLHL41, KLHL42, KLHL5, KLHL9, LMO7, LNX1, LOC512869, LOC528919, LONRF1, LRR1, LRRC41, LTN1, MEX3C, MGRN1, MIB2, MKRN1, MRC1, MRC2, MTMR8, MYLIP, NCF1, NCF2, NEDD4, NPEPPS, PDIA3, PJA1, PJA2, PRKN, PSMA1, PSMA2, PSMA3, PSMA4, PSMA5, PSMA6, PSMA7, PSMB1, PSMB10, PSMB2, PSMB3, PSMB4, PSMB5, PSMB6, PSMB7, PSMB8, PSMB9, PSMC1, PSMC2, PSMC3, PSMC4, PSMC5, PSMC6, PSMD1, PSMD11, PSMD12, PSMD13, PSMD14, PSMD2, PSMD3, PSMD6, PSMD7, PSMD8, PSME1, PSME2, RBBP6, RBCK1, RCHY1, RNF111, RNF114, RNF115, RNF123, RNF126, RNF130, RNF138, RNF14, RNF144B, RNF182, RNF19A, RNF19B, RNF217, RNF220, RNF25, RNF34, RNF4, RNF41, RNF6, RNF7, RPS27A, SAR1B, SEC13, SEC23A, SEC24A, SEC24B, SEC24C, SEC24D, SEC31A, SH3RF1, SIAH1, SIAH2, SKP1, SKP2, SMURF1, SMURF2, SNAP23, SOCS1, SOCS3, SPSB1, SPSB2, SPSB4, STUB1, TAP1, TAP2, TAPBP, TPP2, TRIM11, TRIM21, TRIM32, TRIM36, TRIM37, TRIM39, TRIM4, TRIM41, TRIM50, TRIM63, TRIM69, TRIM71, TRIM9, TRIP12, UBA1, UBA3, UBA5, UBA52, UBA6, UBA7, UBAC1, UBB, UBC, UBE2A, UBE2B, UBE2C, UBE2D1, UBE2D2, UBE2D3, UBE2E1, UBE2E3, UBE2F, UBE2G2, UBE2H, UBE2J1, UBE2J2, UBE2K, UBE2L3, UBE2L6, UBE2M, UBE2N, UBE2O, UBE2Q1, UBE2Q2, UBE2R2, UBE2S, UBE2U, UBE2V1, UBE2W, UBE2Z, UBE3A, UBE3B, UBE3C, UBE3D, UBE4A, UBR1, UBR2, UBR4, UFL1, UNKL, VAMP8, WSB1, WWP1, ZNRF1, ZNRF2